Glyoxylate and dicarboxylate metabolism in Salmonella enterica subsp. enterica serovar Typhi

Class: Carbohydrate metabolism. Proteins placed by automatic annotation (unreviewed entries).

Member: 2-dehydro-3-deoxy-phosphogluconate aldolase (EC 4.1.2.14); (4S)-4-hydroxy-2-oxoglutarate aldolase (EC 4.1.3.42). Genes: t0993 (Q83T45)
  2-dehydro-3-deoxy-6-phospho-D-gluconate = D-glyceraldehyde 3-phosphate + pyruvate [RHEA:17089]
  (4S)-4-hydroxy-2-oxoglutarate = glyoxylate + pyruvate [RHEA:35639]
